Organism: Equus caballus

Receptors in cell-cell communication lists:
1. EDA2R: listed by ConnectomeDB2025; inferred from the human pair; PMID 11039935, 12270937
2. EDAR: listed by ConnectomeDB2025; inferred from the human pair; PMID 11039935, 11309369

Ligand: EDA